Organism: Actinidia chinensis
Source: MapMan bin assignment (PLAZA 5.0)

Class zeta (4):
Actinidia12258, Actinidia11715, Actinidia31411, Actinidia01648

Class theta (3):
Actinidia33758, Actinidia27387, Actinidia27389

Class tau (8):
Actinidia20598, Actinidia13990, Actinidia17743, Actinidia07894, Actinidia21489, Actinidia19849, Actinidia12837, Actinidia23162

Class phi (5):
Actinidia32235, Actinidia32509, Actinidia35705, Actinidia24326, Actinidia29772

Class lambda (3):
Actinidia19726, Actinidia37277, Actinidia38232

Class TCHQD (1):
Actinidia29492

MapMan bin: Redox homeostasis > glutathione-based redox regulation > glutathione S-transferase activities
Identifier: 10.3.3
Parent bin: Redox homeostasis > glutathione-based redox regulation
Child terms with annotated genes: Redox homeostasis > glutathione-based redox regulation > glutathione S-transferase activities > class zeta glutathione S-transferase (4); Redox homeostasis > glutathione-based redox regulation > glutathione S-transferase activities > class theta glutathione S-transferase (3); Redox homeostasis > glutathione-based redox regulation > glutathione S-transferase activities > class tau glutathione S-transferase (8); Redox homeostasis > glutathione-based redox regulation > glutathione S-transferase activities > class phi glutathione S-transferase (5); Redox homeostasis > glutathione-based redox regulation > glutathione S-transferase activities > class lambda glutathione S-transferase (3); Redox homeostasis > glutathione-based redox regulation > glutathione S-transferase activities > class TCHQD glutathione S-transferase (1)
